Pathway: Oxidative phosphorylation - Borrelia afzelii (FLI)
KEGG pathway baf00190
Organism: Borrelia afzelii (FLI) (Prokaryotes > Bacteria > Spirochaetota > Borreliella)
Projected from a reference pathway through KEGG orthologs, so not all of it need apply to this organism.
Class: Metabolism > Energy metabolism

Genes:
- atpA (BAPKO_0095): V-type ATPase, subunit A [K02117; EC 7.1.2.2, 7.2.2.1]
- atpB (BAPKO_0094): V-type ATPase, subunit B [K02118]
- atpD (BAPKO_0093): V-type ATPase, subunit D [K02120]
- BAPKO_0097: V-type ATPase, subunit E, putative [K02121]
- BAPKO_0092: V-type ATPase, subunit I, putative [K02123]
- BAPKO_0091: V-type ATPase, subunit K, putative [K02124]

Compounds on the reference map, across all species:
H2O; ATP; NAD+; NADH; Oxygen; ADP; Orthophosphate; Diphosphate; Succinate; H+; Fumarate; Triphosphate
